Sevir.5G001000 targets
Setaria viridis, PlantRegMap

Method: promoter scan with the factor's binding motif, no further support

Genes with the motif in their promoter (375):
Sevir.7G024700, Sevir.1G186500, Sevir.2G141800, Sevir.1G070100, Sevir.8G254500, Sevir.4G241400, Sevir.5G046100, Sevir.6G135700, Sevir.3G279300, Sevir.4G092600, Sevir.2G376300, Sevir.1G269100, Sevir.2G440100, Sevir.2G318000, Sevir.2G281500, Sevir.7G185900, Sevir.J004500, Sevir.3G261900, Sevir.2G329400, Sevir.2G293400, Sevir.2G120700, Sevir.4G124400, Sevir.3G404600, Sevir.7G258600, Sevir.3G287500,
Sevir.5G023100, Sevir.9G282100, Sevir.5G231900, Sevir.3G244200, Sevir.9G300300, Sevir.1G150000, Sevir.9G549000, Sevir.9G455200, Sevir.2G329500, Sevir.9G211400, Sevir.5G366300, Sevir.1G016200, Sevir.1G289600, Sevir.1G374900, Sevir.7G104600, Sevir.6G051500, Sevir.2G323300, Sevir.5G341500, Sevir.1G174100, Sevir.9G295200, Sevir.4G203700, Sevir.J014200, Sevir.8G025000, Sevir.8G194300, Sevir.2G213300,
Sevir.7G215300, Sevir.4G261000, Sevir.5G149100, Sevir.7G331900, Sevir.6G208100, Sevir.5G224200, Sevir.7G126400, Sevir.3G282200, Sevir.5G176500, Sevir.2G059900, Sevir.7G324500, Sevir.J006400, Sevir.7G019700, Sevir.5G372700, Sevir.4G234800, Sevir.3G181800, Sevir.2G089500, Sevir.7G068700, Sevir.1G297800, Sevir.5G073200, Sevir.2G219900, Sevir.1G355100, Sevir.3G286400, Sevir.4G123700, Sevir.9G513400,
Sevir.6G000200, Sevir.7G042400, Sevir.9G342800, Sevir.9G547100, Sevir.8G251700, Sevir.5G280300, Sevir.3G272600, Sevir.8G035400, Sevir.5G048500, Sevir.9G475000, Sevir.6G059900, Sevir.7G279000, Sevir.3G210100, Sevir.8G220500, Sevir.6G089400, Sevir.7G157700, Sevir.4G196500, Sevir.6G016100, Sevir.9G453400, Sevir.2G045300, Sevir.1G375700, Sevir.8G141500, Sevir.2G206400, Sevir.8G156600, Sevir.4G017300,
Sevir.7G264400, Sevir.5G148800, Sevir.5G217600, Sevir.4G277700, Sevir.3G246500, Sevir.6G168000, Sevir.2G009700, Sevir.5G205500, Sevir.9G203900, Sevir.5G463000, Sevir.9G540100, Sevir.4G172700, Sevir.9G476500, Sevir.6G038200, Sevir.7G299000, Sevir.9G056600, Sevir.7G209800, Sevir.8G106500, Sevir.1G085200, Sevir.8G193400, Sevir.8G231100, Sevir.9G387400, Sevir.4G231900, Sevir.5G172400, Sevir.J009200,
Sevir.1G032300, Sevir.J010500, Sevir.J009300, Sevir.9G500500, Sevir.1G285300, Sevir.3G051100, Sevir.2G058800, Sevir.3G361700, Sevir.7G256900, Sevir.3G173600, Sevir.8G020200, Sevir.5G303000, Sevir.4G155600, Sevir.7G273700, Sevir.3G382700, Sevir.1G052900, Sevir.8G254900, Sevir.4G102700, Sevir.5G424600, Sevir.9G294500, Sevir.5G149400, Sevir.3G401100, Sevir.4G035400, Sevir.1G239600, Sevir.3G069000,
Sevir.3G203100, Sevir.1G246000, Sevir.7G173800, Sevir.4G042400, Sevir.3G014100, Sevir.6G037700, Sevir.2G370000, Sevir.8G202200, Sevir.8G150800, Sevir.2G312600, Sevir.2G024700, Sevir.1G072300, Sevir.7G208200, Sevir.8G106400, Sevir.8G252600, Sevir.2G252700, Sevir.4G233000, Sevir.7G276700, Sevir.8G144500, Sevir.5G311700, Sevir.2G252400, Sevir.2G133700, Sevir.3G321000, Sevir.8G069700, Sevir.6G092600,
Sevir.7G024800, Sevir.6G079100, Sevir.3G287400, Sevir.4G131500, Sevir.1G130400, Sevir.3G197000, Sevir.5G338400, Sevir.5G218800, Sevir.6G036500, Sevir.2G180400, Sevir.3G117300, Sevir.8G122000, Sevir.3G409300, Sevir.6G047000, Sevir.9G562200, Sevir.1G237600, Sevir.2G158200, Sevir.5G303100, Sevir.7G048600, Sevir.6G082000, Sevir.8G075700, Sevir.2G190800, Sevir.1G018200, Sevir.1G140300, Sevir.1G208400,
Sevir.2G130100, Sevir.6G150900, Sevir.3G058200, Sevir.5G424700, Sevir.7G302000, Sevir.7G065900, Sevir.8G089400, Sevir.7G079800, Sevir.9G280500, Sevir.6G010200, Sevir.3G247700, Sevir.5G323100, Sevir.6G153700, Sevir.8G158300, Sevir.9G389600, Sevir.5G088500, Sevir.8G249600, Sevir.3G387000, Sevir.3G327300, Sevir.2G349400, Sevir.7G263400, Sevir.6G110500, Sevir.5G006900, Sevir.9G349000, Sevir.4G181400,
Sevir.4G034300, Sevir.1G375400, Sevir.3G044200, Sevir.2G045200, Sevir.4G164500, Sevir.3G207300, Sevir.6G188100, Sevir.5G077500, Sevir.2G322200, Sevir.2G112600, Sevir.2G273000, Sevir.1G037900, Sevir.3G323800, Sevir.1G137700, Sevir.J004300, Sevir.3G342600, Sevir.3G002200, Sevir.4G067700, Sevir.2G093200, Sevir.3G286800, Sevir.1G211300, Sevir.8G036500, Sevir.4G211200, Sevir.8G146500, Sevir.2G158600,
Sevir.9G378100, Sevir.4G255100, Sevir.9G004800, Sevir.7G235900, Sevir.5G031800, Sevir.8G194200, Sevir.4G194300, Sevir.1G117300, Sevir.6G246800, Sevir.9G303300, Sevir.9G301600, Sevir.4G197300, Sevir.2G027200, Sevir.9G019200, Sevir.5G069300, Sevir.9G351800, Sevir.3G386400, Sevir.5G052400, Sevir.4G202500, Sevir.6G187800, Sevir.6G257300, Sevir.7G126300, Sevir.7G046300, Sevir.3G338200, Sevir.6G251600,
Sevir.3G337400, Sevir.6G059800, Sevir.9G301500, Sevir.3G319400, Sevir.4G303700, Sevir.3G380400, Sevir.7G158800, Sevir.1G207400, Sevir.7G111400, Sevir.6G250800, Sevir.9G221400, Sevir.1G096000, Sevir.1G194100, Sevir.2G019500, Sevir.2G197900, Sevir.9G418300, Sevir.2G046200, Sevir.3G317600, Sevir.2G072600, Sevir.6G001600, Sevir.1G165800, Sevir.2G401000, Sevir.2G152700, Sevir.2G253400, Sevir.6G164900,
Sevir.2G150300, Sevir.7G216300, Sevir.J004600, Sevir.5G142800, Sevir.5G466900, Sevir.2G278500, Sevir.5G361900, Sevir.J004700, Sevir.9G525200, Sevir.5G028700, Sevir.9G505100, Sevir.5G465900, Sevir.3G023000, Sevir.3G376500, Sevir.3G360200, Sevir.3G017500, Sevir.2G319800, Sevir.3G193700, Sevir.9G049400, Sevir.2G010300, Sevir.3G153000, Sevir.3G155300, Sevir.9G303100, Sevir.2G220000, Sevir.8G132800,
Sevir.6G105400, Sevir.5G186800, Sevir.2G099800, Sevir.2G248000, Sevir.7G248500, Sevir.2G416800, Sevir.5G279700, Sevir.7G061600, Sevir.4G115000, Sevir.9G154800, Sevir.2G296100, Sevir.2G153000, Sevir.9G018500, Sevir.9G337600, Sevir.2G012400, Sevir.2G437600, Sevir.3G382500, Sevir.8G202100, Sevir.5G317000, Sevir.6G026000, Sevir.5G280900, Sevir.9G314700, Sevir.4G298100, Sevir.9G165400, Sevir.4G080700,
Sevir.6G153400, Sevir.6G134500, Sevir.6G179700, Sevir.1G054000, Sevir.3G380300, Sevir.8G067200, Sevir.2G093300, Sevir.2G167700, Sevir.7G008100, Sevir.5G344200, Sevir.8G183200, Sevir.7G219300, Sevir.5G311300, Sevir.3G041700, Sevir.9G016500, Sevir.7G243800, Sevir.7G234500, Sevir.9G119600, Sevir.9G198700, Sevir.9G256200, Sevir.6G251700, Sevir.9G355300, Sevir.1G121100, Sevir.8G153900, Sevir.4G172900
